Other glycan degradation - Levilactobacillus koreensis
KEGG pathway lko00511
Organism: Levilactobacillus koreensis (Prokaryotes > Bacteria > Bacilli > Levilactobacillus)
Derived from the reference map by orthology, which does not show that the pathway is active here.
Class: Metabolism > Glycan biosynthesis and metabolism

## Genes
* ABN16_05145: beta-galactosidase [K01190; EC 3.2.1.23]
* ABN16_05150: beta-galactosidase [K01190; EC 3.2.1.23]
* ABN16_06730: N-acetyl-beta-hexosaminidase [K12373; EC 3.2.1.52]
* ABN16_04035: glycosyl hydrolase [K01201; EC 3.2.1.45]
